Butanoate metabolism in Silvibacterium bohemicum S15
Subsystem of EMBL GEMs Silvibacterium bohemicum S15, a genome-scale metabolic model of Silvibacterium bohemicum S15. It holds 4 reactions and 4 genes.
The model file names no subsystems; reactions are grouped by the subsystem or pathway that their identifiers have in BiGG, VMH, KEGG or MetaCyc, so a group may be only a fragment of its pathway.

1. R R  butanediol dehydrogenase, EC 1.1.1.4
   Nicotinamide adenine dinucleotide + R R 2 3 Butanediol ⇌ H+ + Nicotinamide adenine dinucleotide - reduced + R Acetoin  (cytosol)
   Genes: WP_082125999.1

2. Acetoin dehydrogenase, EC 1.1.1.303
   Nicotinamide adenine dinucleotide + R Acetoin → H+ + Nicotinamide adenine dinucleotide - reduced + Diacetyl  (cytosol)
   Genes: WP_050062137.1

3. Acetoin dehydrogenase
   Nicotinamide adenine dinucleotide phosphate + R Acetoin → H+ + Nicotinamide adenine dinucleotide phosphate - reduced + Diacetyl  (cytosol)
   Genes: WP_050062137.1

4. HCO3 equilibration reaction, EC 4.2.1.1
   CO2 + H2O ⇌ H+ + Bicarbonate  (cytosol)
   Genes: WP_050058817.1 or WP_082125452.1 (can also be spontaneous)

Genes: WP_050062137.1, WP_082125999.1, WP_050058817.1, WP_082125452.1